A KEGG organism pathway
Organism: Oenanthe melanoleuca (Eastern black-eared wheatear) (Eukaryotes > Animals > Birds > Passeriformes)
Projected from a reference pathway through KEGG orthologs, so not all of it need apply to this organism.

## Reactions
UDP-alpha-D-galactose + Procollagen 5-hydroxy-L-lysine <=> UDP + 5-(D-Galactosyloxy)-L-lysine-procollagen (R03380, EC 2.4.1.50). Catalysed by collagen beta-1,O-galactosyltransferase: COLGALT2 (130256241); lysyl hydroxylase/galactosyltransferase/glucosyltransferase: 130263335.
UDP-glucose + 5-(D-Galactosyloxy)-L-lysine-procollagen <=> UDP + 1,2-D-Glucosyl-5-D-(galactosyloxy)-L-lysine-procollagen (R04491, EC 2.4.1.66). Catalysed by lysyl hydroxylase/galactosyltransferase/glucosyltransferase: 130263335.
UDP-N-acetyl-D-galactosamine + [Protein]-L-serine <=> UDP + Tn antigen (R05907, EC 2.4.1.41). Catalysed by polypeptide N-acetylgalactosaminyltransferase: GALNT15 (130249058), GALNT1 (130249669), GALNT12 (130249937), GALNT11 (130250009), GALNT2 (130250678), GALNT14 (130251728), GALNT7 (130252623), GALNTL6 (130252660), GALNT18 (130253942), GALNT16 (130254213), GALNT13 (130255365), GALNT3 (130255749), GALNT5 (130255755), GALNT10 (130258873), GALNT9 (130259879), GALNT17 (130260906), GALNT4 (130263279), GALNT6 (130265784).
UDP-D-galactose + Tn antigen <=> UDP + Thomsen-Friedenreich antigen (R05908, EC 2.4.1.122). Catalysed by glycoprotein-N-acetylgalactosamine 3-beta-galactosyltransferase: C1GALT1 (130249629), 130265844; C1GALT1-specific chaperone 1: C1GALT1C1 (130253251).
Dolichyl phosphate D-mannose + [Protein]-L-serine <=> Dolichyl phosphate + G13027 (R07620, EC 2.4.1.109). Catalysed by dolichyl-phosphate-mannose-protein mannosyltransferase: POMT2 (130253925), POMT1 (130260195).
UDP-D-xylose + G13051 <=> UDP + G03532 (R09290, EC 2.4.2.42). Catalysed by UDP-D-xylose:beta-D-glucoside alpha-1,3-D-xylosyltransferase: GXYLT2 (130258411), GXYLT1 (130262425).
GDP-L-fucose + [Protein]-L-serine <=> GDP + G13052 (R09295, EC 2.4.1.221). Catalysed by peptide-O-fucosyltransferase: POFUT2 (130255302), POFUT1 (130261215).
UDP-N-acetyl-D-glucosamine + G13052 <=> UDP + G13053 (R09296, EC 2.4.1.222). Catalysed by fringe: MFNG (130248458), LFNG (130259279), RFNG (130260474).
CMP-N-acetylneuraminate + G13054 <=> CMP + G05914 (R09297, EC 2.4.3.6). Catalysed by N-acetyllactosaminide alpha-2,3-sialyltransferase (sialyltransferase 6): ST3GAL3 (130255928).
CMP-N-acetylneuraminate + G13054 <=> CMP + G10982 (R09298, EC 2.4.3.1). Catalysed by beta-galactoside alpha-2,6-sialyltransferase (sialyltransferase 1): ST6GAL1 (130256724); beta-galactoside alpha-2,6-sialyltransferase (sialyltransferase 2): ST6GAL2 (130256635).
UDP-D-galactose + G13053 <=> UDP + G13054 (R09299, EC 2.4.1.-). Catalysed by beta-1,4-galactosyltransferase 1: B4GALT1 (130265161); beta-1,4-galactosyltransferase 2: B4GALT2 (130256514); beta-1,4-galactosyltransferase 3: 130248814.
UDP-N-acetyl-D-glucosamine + [Protein]-L-serine <=> UDP + G12573 (R09304, EC 2.4.1.255). Catalysed by protein O-GlcNAc transferase: OGT (130253195); EGF domain-specific O-GlcNAc transferase: EOGT (130258139).
UDP-D-glucose + [Protein]-L-serine <=> UDP + G13051 (R09315, EC 2.4.1.376). Catalysed by EGF-domain serine glucosyl/xylosyltransferase: POGLUT1 (130256574).
UDP-D-glucose + G13052 <=> UDP + G10981 (R09316, EC 2.4.1.-). Catalysed by UDP-glucose:O-linked fucose beta-1,3-glucosyltransferase: B3GLCT (130255949).
UDP-D-xylose + G03532 <=> UDP + G10913 (R12637, EC 2.4.2.62). Catalysed by xylosyl alpha-1,3-xylosyltransferase: XXYLT1 (130256966).

## Other genes on the map
POFUT3 (130265386): alpha-(1,3)-fucosyltransferase 10 [K09669; EC 2.4.1.221]
POFUT4 (130254907): alpha-(1,3)-fucosyltransferase 11 [K11257; EC 2.4.1.221]

Name of this pathway: Other types of O-glycan biosynthesis - Oenanthe melanoleuca (Eastern black-eared wheatear)
KEGG pathway oma00514
Class: Metabolism > Glycan biosynthesis and metabolism
